Ligand: THY1
Organism: Ovis aries

Receptors in cell-cell communication lists:
ADGRE5: listed by ConnectomeDB2025; inferred from the human pair; PMID 22210915
ITGA5: listed by ConnectomeDB2025; inferred from the human pair; PMID 25216363
ITGAM: listed by ConnectomeDB2025; inferred from the human pair; PMID 15004192, 15850796
ITGAV: listed by ConnectomeDB2025; inferred from the human pair; PMID 18346467, 29212879, 31672942
ITGB1 (Integrin beta-1): listed by ConnectomeDB2025; inferred from the human pair; PMID 25216363, 31672942
ITGB2 (Integrin beta-2): listed by ConnectomeDB2025; inferred from the human pair; PMID 15004192, 15850796
ITGB3: listed by ConnectomeDB2025; inferred from the human pair; PMID 18346467, 29212879
SDC4: listed by ConnectomeDB2025; inferred from the human pair; PMID 25216363